Nitrogen metabolism - Staphylococcus casei
KEGG pathway scaq00910
Organism: Staphylococcus casei (Prokaryotes > Bacteria > Bacilli > Staphylococcus)
Genes are placed on KEGG's reference pathway by orthology. The organism may not use every step.
Class: Metabolism > Energy metabolism

The biological process of the nitrogen cycle is a complex interplay among different microorganisms catalyzing different reactions, where nitrogen is found in various oxidation states ranging from +5 in nitrate to -3 in ammonia. The core nitrogen cycle involves four reduction pathways and two oxidation pathways. Nitrogen fixation is the process of reducing atmospheric molecular nitrogen to ammonia, a biologically useful reduced form incorporated into amino acids and other vital compounds. The ability of fixing atmospheric nitrogen by the nitrogenase enzyme complex is present in restricted prokaryotes (diazotrophs). The other reduction pathways are assimilatory nitrate reduction and dissimilatory nitrate reduction both for conversion to ammonia, and denitrification. Denitrification is a respiration in which nitrate or nitrite is reduced as a terminal electron acceptor under low oxygen or anoxic conditions, producing gaseous nitrogen compounds (N2, NO and N2O) to the atmosphere. The two oxidation pathways are nitrification and anaerobic ammonium oxidation (anammox). Nitrification is the oxidation of ammonia (NH3) with oxygen into nitrite followed by the oxidation of nitrite into nitrate. The first step is performed by ammonia-oxidizing microorganisms (e.g., Nitrosomonas and Nitrosococcus) and the second step by nitrite-oxidizing microorganisms (e.g., Nitrobacter). Anammox is a biochemical process of oxidizing ammonium (NH4+) into dinitrogen gas (N2) using nitrite as an electron acceptor. It occurs in the anammoxosome, a membrane bound compartment inside the cytoplasm, of anammox bacteria (e.g., Planctomycetes).

## Assimilatory nitrate reduction, nitrate => ammonia (module M00531, partly present)
Step 1: Nitrate <=> Nitrite. Nitrite + Acceptor + H2O <=> Nitrate + Reduced acceptor (R00798, EC 1.7.99.-). Catalysed by nitrate reductase / nitrite oxidoreductase, alpha subunit: QMO72_02710; nitrate reductase / nitrite oxidoreductase, beta subunit: narH (QMO72_02715); nitrate reductase gamma subunit: narI (QMO72_02725).
Step 2: Nitrite => Ammonia. Ammonia + 3 NAD+ + 2 H2O <=> Nitrite + 3 NADH + 3 H+ (R00787, EC 1.7.1.4). Catalysed by nitrite reductase [NAD(P)H] small subunit: nirD (QMO72_02700); nitrite reductase [NAD(P)H] large subunit: nirB (QMO72_02695). Alternatively: Ammonia + 3 NADP+ + 2 H2O <=> Nitrite + 3 NADPH + 3 H+ (R00789, EC 1.7.1.4). Catalysed by nitrite reductase [NAD(P)H] small subunit: nirD; nitrite reductase [NAD(P)H] large subunit: nirB.

## Further reactions
  Nitrate => Nitrite. Nitrate + Hydroquinone <=> Nitrite + Quinone + H2O (R09497, EC 1.7.5.1). Catalysed by nitrate reductase / nitrite oxidoreductase, alpha subunit: QMO72_02710; nitrate reductase / nitrite oxidoreductase, beta subunit: narH; nitrate reductase gamma subunit: narI.
  Carbamoyl phosphate => Carbamate. ATP + Carbamate <=> ADP + Carbamoyl phosphate (R01395, EC 2.7.2.2). Catalysed by carbamate kinase: arcC (QMO72_12290).
  Ammonia => L-Glutamine. ATP + L-Glutamate + Ammonia <=> ADP + Orthophosphate + L-Glutamine (R00253, EC 6.3.1.2). Catalysed by glutamine synthetase: QMO72_00715, glnA (QMO72_08060).
  L-Glutamate <=> Ammonia. L-Glutamate + NAD+ + H2O <=> 2-Oxoglutarate + Ammonia + NADH + H+ (R00243, EC 1.4.1.2). Catalysed by glutamate dehydrogenase: QMO72_09765, QMO72_11550.
  L-Glutamate <=> Ammonia. L-Glutamate + NADP+ + H2O <=> 2-Oxoglutarate + Ammonia + NADPH + H+ (R00248, EC 1.4.1.13). Catalysed by glutamate synthase (NADPH) large chain: gltB (QMO72_12200); glutamate synthase (NADPH) small chain: QMO72_12195.
  L-Glutamine => L-Glutamate. 2 L-Glutamate + NADP+ <=> L-Glutamine + 2-Oxoglutarate + NADPH + H+ (R00114, EC 1.4.1.13). Catalysed by glutamate synthase (NADPH) large chain: gltB; glutamate synthase (NADPH) small chain: QMO72_12195.
  2-Nitropropane => Nitrite. Ethylnitronate + Oxygen + Reduced FMN <=> Acetaldehyde + Nitrite + FMN + H2O (R00025, EC 1.13.12.16). Catalysed by nitronate monooxygenase: QMO72_09955.
